Clusters of the STRING functional association network
Organism: Klebsiella pneumoniae subsp. pneumoniae MGH 78578

Mostly uncharacterized, incl. Nucleotidyltransferase superfamily, and RNA phosphodiester bond hydrolysis, exonucleolytic: pcnB, yafS, ybbB, ybjC, ybbF, ppiB, yciV, yciO, rnt, yciI, yfcM, yfcA, mepA, yfcB, yfcN, ypjD, yfjD, yggL, yggH, yggX, mltC, yqiC, glnE, ygiF, ygiM, cca, sspB, sspA, yrdB, yrdC, yrdD, smg, orn
Mostly uncharacterized, incl. Nucleotidyltransferase superfamily, and Exonuclease, RNase T/DNA polymerase III: pcnB, yafS, ybbB, ybjC, ybbF, ppiB, rnt, yfcM, yfcA, mepA, yfcB, yfcN, ypjD, yfjD, yggL, yggH, yggX, mltC, yqiC, glnE, ygiF, ygiM, cca, sspB, sspA, orn
Mixed, incl. Nucleotidyltransferase superfamily, and Exonuclease, RNase T/DNA polymerase III: pcnB, yafS, ybbB, ybjC, ybbF, ppiB, rnt, ypjD, yfjD, yggL, yggH, yggX, mltC, yqiC, glnE, ygiF, ygiM, cca, sspB, sspA, orn
Mixed, incl. Poly A polymerase, head domain, and Exonuclease, RNase T/DNA polymerase III: pcnB, yafS, rnt, ypjD, yfjD, yggL, yggH, yggX, mltC, yqiC, cca, sspB, sspA, orn
Poly A polymerase, head domain, and Exonuclease, RNase T/DNA polymerase III: pcnB, rnt, cca, sspB, sspA, orn
rRNA-binding: rpsB, rpsO, rpsD, rpsM, rpsH, rpsQ, rplP, rpsC, rpsS, rplB, rplD, rpsJ, rpsG, rpsL
Small ribosomal subunit, and Ribosomal protein S13-like, H2TH: rpsB, rpsD, rpsM, rpsH, rpsS, rpsL
Mixed, incl. Smr domain, and Methyltransferase HemK-like: yfcM, yfcA, mepA, yfcB, yfcN
Mixed, incl. YCII-related, and DNA topoisomerase, type IA, zn finger: yciI, yrdB, yrdC, yrdD, smg
Mixed, incl. Ubiquinone metabolic process, and TAT protein transport complex: tatE, ubiF, KPN_01161, KPN_01820, ubiG, ubiX, yfjF, yfjG, KPN_03095, KPN_03096, KPN_03097, KPN_03098, KPN_03099, visC, ubiH, pepP, ygfB, sufI, glpR, glpG, glpE, yigN, ubiE, yigP, ubiB, tatA, tatB, tatC, tatD, ubiD, ubiC, ubiA
Ubiquinone metabolic process, and Detoxification: ubiF, KPN_01161, KPN_01820, ubiG, ubiX, yfjF, yfjG, KPN_03095, KPN_03096, KPN_03097, KPN_03098, KPN_03099, visC, ubiH, pepP, ygfB, ubiE, ubiD, ubiC, ubiA
UbiD decarboxylyase family, and Prenyltransferase activity: KPN_01161, ubiX, KPN_03095, KPN_03096, KPN_03097, KPN_03098, KPN_03099, ubiD, ubiC, ubiA
Prenyltransferase, and UbiD decarboxylyase family: KPN_01161, ubiX, KPN_03096, KPN_03097, KPN_03098
Mixed, incl. Ubiquinone biosynthesis complex, and YgfB-like: ubiF, KPN_01820, ubiG, yfjF, yfjG, visC, ubiH, pepP, ygfB, ubiE
Ubiquinone biosynthesis hydroxylase UbiH/COQ6, and Quinone cofactor methyltransferase activity: ubiF, ubiG, visC, ubiH, ubiE
Mixed, incl. TAT protein transport complex, and Multicopper oxidase: tatE, sufI, glpR, glpG, glpE, yigN, yigP, ubiB, tatA, tatB, tatC, tatD
TAT protein transport complex: tatE, sufI, tatA, tatB, tatC
Mixed, incl. Iron-sulfur cluster assembly, and Ribonucleoside-diphosphate reductase complex: djlA, yadR, bolA, ydhL, ydhD, ynhG, sufE, sufS, sufD, sufC, sufB, KPN_02141, nrdA, nrdB, yfaE, sseB, pepB, yfhJ, fdx, hscA, hscB, iscA, iscU, iscS, iscR, nrdH, nrdI, nrdE, nrdF, csdA, ygdK, fldB, ygfZ, yhgI, fpr, cyaY
Iron-sulfur cluster assembly, and TerB-like: djlA, yadR, bolA, ydhD, ynhG, sufE, sufS, sufD, sufC, sufB, KPN_02141, sseB, pepB, yfhJ, fdx, hscA, hscB, iscA, iscU, iscS, iscR, csdA, ygdK, ygfZ, yhgI, cyaY
Iron-sulfur cluster assembly, and TerB-like: djlA, yadR, bolA, ydhD, sseB, pepB, yfhJ, fdx, hscA, hscB, iscA, iscU, iscS, iscR, ygfZ, yhgI, cyaY
Iron-sulfur cluster assembly, and TerB-like: djlA, yfhJ, fdx, hscA, hscB, iscA, iscU, iscS, iscR, yhgI, cyaY
Iron-sulfur cluster assembly: yfhJ, fdx, hscA, hscB, iscA
Iron-sulfur cluster assembly complex, and Cysteine desulfurase, SufS: sufE, sufS, sufD, sufC, sufB
Ribonucleoside-diphosphate reductase complex, and Carbapenem biosynthesis: ydhL, nrdA, nrdB, yfaE, nrdH, nrdI, nrdE, nrdF
Mixed, incl. K Homology domain, type 2, and Ribosomal protein L2, domain 2: rplP, rpsC, rplB, rplD, rpsJ
Mixed, incl. Intermembrane lipid transfer, and Paraquat-inducible protein A: ycbY, uup, pqiA, pqiB, ymbA, yebR, yebS, KPN_02350, yebV, yebW, yodD, bipA
Mixed, incl. THUMP domain, and Paraquat-inducible protein A: ycbY, uup, pqiA, pqiB, ymbA, bipA
Mixed, incl. Intermembrane lipid transfer, and Paraquat-inducible protein A: yebR, yebS, KPN_02350, yebV, yebW, yodD
Mixed, incl. Protein transport across the cell outer membrane, and Bacterial secretion system: hofC, hofB, ppdD, pulQ, pulN, pulM, pulL, pulK, pulJ, pulI, pulH, pulG, pulF, pulE, pulD, pulC, pul, ycaI, recD, recB, ptr, recC, ppdC, ygdB, ppdB, ppdA, lgt, ygdP, smf, gspO, trpS, gph, rpe, dam, hofQ, yrfA, yrfB, yrfC, yrfD, yhgH, yifB
Mixed, incl. Type II protein secretion system complex, and DNA catabolic process: hofC, hofB, ppdD, pulQ, pulN, pulM, pulL, pulK, pulJ, pulI, pulH, pulG, pulF, pulE, pulD, pulC, pul, ycaI, smf, gspO, trpS, gph, rpe, dam, hofQ, yrfA, yrfB, yrfC, yrfD, yhgH, yifB
Mixed, incl. Type II protein secretion system complex, and GspF/PilC family: hofC, hofB, ppdD, pulQ, pulN, pulM, pulL, pulK, pulJ, pulI, pulH, pulG, pulF, pulE, pulD, pulC, pul, ycaI, smf, gspO, yhgH, yifB
Type II protein secretion system complex, and NolW-like: pulN, pulM, pulL, pulK, pulJ, pulI, pulH, pulG, pulF, pulE, pulD, pulC
Pilin-like, and NolW-like: pulK, pulJ, pulI, pulH, pulD, pulC
Mixed, incl. GspF/PilC family, and Type IV pilus assembly: hofC, hofB, ppdD, ycaI, gspO
DNA catabolic process, and NolW-like: hofQ, yrfA, yrfB, yrfC, yrfD
Double-strand break repair, and Prokaryotic N-terminal methylation site: recD, recB, ptr, recC, ppdC, ygdB, ppdB, ppdA
Mostly uncharacterized, incl. Single-species biofilm formation, and HHA superfamily: yabN, yacA, yacL, yacC, yajG, ybaE, hha, ybaJ, ybfA, ompX, ycbJ, yceP, yceB, ycfF, ycfL, ycfM, ycfN, yniB, ydgA, tus, ydgH, ydgD, ynfD, ydgT, ydgK, ychH, yoaH, yobD, yecF, yejG, yfeY, yhaI, csiE, yfhB, ygaC, ygdI-2, yggN, yhcN, yhcO, yhfK, yrfF, yhhK, yiaF, yiiR, yiiQ, yicH, yidQ, yidR, atpI, yjbO, yjdC, yjeI
Mostly uncharacterized, incl. Single-species biofilm formation, and HHA superfamily: yacA, yacL, yacC, yajG, hha, ybaJ, ompX, yceP, yceB, ycfF, ycfL, ycfM, ycfN, yniB, ydgA, tus, ydgH, ydgD, ynfD, yoaH, yecF, yfeY, yhaI, yfhB, ygaC, ygdI-2, yggN, yhfK, yrfF, yiaF, yiiQ, yidQ, yidR, atpI, yjeI
Mostly uncharacterized, incl. Single-species biofilm formation, and HHA superfamily: yacA, yacL, yacC, yajG, hha, ybaJ, ompX, yceP, yceB, yniB, tus, ydgH, ynfD, yoaH, yecF, yfeY, yhaI, yfhB, ygaC, ygdI-2, yggN, yhfK, yrfF, yiaF, yiiQ, yidQ, yidR, atpI, yjeI
Mostly uncharacterized, incl. WD40-like beta propeller, and Protein of unknown function DUF1375: yacL, yacC, yceP, yceB, yniB, ynfD, yoaH, yfeY, yhaI, yfhB, ygaC, yggN, yhfK, yrfF, yiaF, yiiQ, yidQ, yidR
